A KEGG organism pathway
Organism: Streptomyces olivoreticuli (Prokaryotes > Bacteria > Actinomycetota > Streptomyces)
Projected from a reference pathway through KEGG orthologs, so not all of it need apply to this organism.

Genes:
* QZH56_05025: CaiB/BaiF CoA-transferase family protein [K01796; EC 5.1.99.4]
* QZH56_01865: acyl-CoA dehydrogenase [K00232; EC 1.3.3.6]
* QZH56_34175: acyl-CoA dehydrogenase [K00232; EC 1.3.3.6]
* QZH56_04295: AMP-binding protein [K01897; EC 6.2.1.3]
* QZH56_05240: long-chain fatty acid--CoA ligase [K01897; EC 6.2.1.3]
* QZH56_07115: class I adenylate-forming enzyme family protein [K01897; EC 6.2.1.3]
* QZH56_19665: AMP-binding protein [K01897; EC 6.2.1.3]
* QZH56_24650: long-chain fatty acid--CoA ligase [K01897; EC 6.2.1.3]
* QZH56_26770: AMP-dependent synthetase/ligase [K01897; EC 6.2.1.3]
* QZH56_28785: AMP-binding protein [K01897; EC 6.2.1.3]
* QZH56_32210: acyl-CoA synthetase [K01897; EC 6.2.1.3]
* nudC (QZH56_10745): NAD(+) diphosphatase [K03426; EC 3.6.1.22]
* QZH56_30295: hypothetical protein [K00869; EC 2.7.1.36]
* QZH56_12580: NADP-dependent isocitrate dehydrogenase [K00031; EC 1.1.1.42]
* QZH56_29570: NADP-dependent isocitrate dehydrogenase [K00031; EC 1.1.1.42]
* QZH56_23475: hydroxymethylglutaryl-CoA lyase [K01640; EC 4.1.3.4]
* QZH56_10620: catalase [K03781; EC 1.11.1.6]
* QZH56_11360: catalase [K03781; EC 1.11.1.6]
* QZH56_17040: catalase [K03781; EC 1.11.1.6]
* QZH56_24050: superoxide dismutase [K04564; EC 1.15.1.1]

Name of this pathway: Peroxisome - Streptomyces olivoreticuli
KEGG pathway sov04146
Class: Cellular Processes > Transport and catabolism

Peroxisomes are essential organelles that play a key role in redox signalling and lipid homeostasis. They contribute to many crucial metabolic processes such as fatty acid oxidation, biosynthesis of ether lipids and free radical detoxification. The biogenesis of peroxisomes starts with the early peroxins PEX3, PEX16 and PEX19 and proceeds via several steps. The import of membrane proteins into peroxisomes needs PEX19 for recognition, targeting and insertion via docking at PEX3. Matrix proteins in the cytosol are recognized by peroxisomal targeting signals (PTS) and transported to the docking complex at the peroxisomal membrane. Peroxisomes' deficiencies lead to severe and often fatal inherited peroxisomal disorders (PD). PDs are usually classified in two groups. The first group is disorders of peroxisome biogenesis which include Zellweger syndrome, and the second group is single peroxisomal enzyme deficiencies.
